EMBL GEMs Salibacterium qingdaonense CGMCC 1 6134: Glycerophospholipid metabolism
Organism: Salibacterium qingdaonense CGMCC 1 6134
49 reactions and 9 genes.
The model file names no subsystems; reactions are grouped by the subsystem or pathway that their identifiers have in BiGG, VMH, KEGG or MetaCyc, so a group may be only a fragment of its pathway.

1. 2-acyl-glycerophospho-ethanolamine acyltransferase (n-C12:0)
   2-Acyl-sn-glycero-3-phosphoethanolamine (n-C12:0) + ATP + Dodecanoate (n-C12:0) => AMP + Phosphatidylethanolamine (didodecanoyl, n-C12:0) + Diphosphate  (cytosol)

2. 2-acyl-glycerophospho-ethanolamine acyltransferase (n-C14:0)
   2-Acyl-sn-glycero-3-phosphoethanolamine (n-C14:0) + ATP + Tetradecanoate (n-C14:0) => AMP + Phosphatidylethanolamine (ditetradecanoyl, n-C14:0) + Diphosphate  (cytosol)

3. 2-acyl-glycerophospho-ethanolamine acyltransferase (n-C14:1)
   2-Acyl-sn-glycero-3-phosphoethanolamine (n-C14:1) + ATP + Tetradecenoate (n-C14:1) => AMP + Phosphatidylethanolamine (ditetradec-7-enoyl, n-C14:1) + Diphosphate  (cytosol)

4. Diacylglycerol kinase (n-C14:0)
   1,2-Diacyl-sn-glycerol (ditetradecanoyl, n-C14:0) + ATP => ADP + H+ + 1,2-ditetradecanoyl-sn-glycerol 3-phosphate  (cytosol)

5. CDP-diacylglycerol synthetase (n-C14:0), EC 2.7.7.41
   CTP + H+ + 1,2-ditetradecanoyl-sn-glycerol 3-phosphate => CDP-1,2-ditetradecanoylglycerol + Diphosphate  (cytosol)
   Genes: WP_090927502.1

6. CDP-Diacylglycerol pyrophostatase (n-C14:0), EC 3.6.1.26
   CDP-1,2-ditetradecanoylglycerol + H2O => CMP + 2 H+ + 1,2-ditetradecanoyl-sn-glycerol 3-phosphate  (cytosol)

7. Diacylglycerol kinase (n-C18:0)
   1,2-Diacyl-sn-glycerol (dioctadecanoyl, n-C18:0) + ATP => ADP + H+ + 1,2-dioctadecanoyl-sn-glycerol 3-phosphate  (cytosol)

8. CDP-diacylglycerol synthetase (n-C18:0), EC 2.7.7.41
   CTP + H+ + 1,2-dioctadecanoyl-sn-glycerol 3-phosphate => CDP-1,2-dioctadecanoylglycerol + Diphosphate  (cytosol)
   Genes: WP_090927502.1

9. Phosphatidylserine syntase (n-C18:0), EC 2.7.8.8
   CDP-1,2-dioctadecanoylglycerol + L-Serine => CMP + H+ + Phosphatidylserine (dioctadecanoyl, n-C18:0)  (cytosol)

10. Phosphatidylserine decarboxylase (n-C18:0), EC 4.1.1.65
   H+ + Phosphatidylserine (dioctadecanoyl, n-C18:0) => CO2 + Phosphatidylethanolamine (dioctadecanoyl, n-C18:0)  (cytosol)

11. Lysophospholipase L2 (2-acylglycerophosphotidate, n-C16:0), EC 3.1.1.5
   2-hexadecanoyl-sn-glycerol 3-phosphate + H2O => Glycerol 3-phosphate + 2 H+ + Hexadecanoate (n-C16:0)  (cytosol)

12. Glycerol-3-phosphate acyltransferase (C16:0), EC 2.3.1.15
   Glycerol 3-phosphate + Palmitoyl-ACP (n-C16:0ACP) => 1-hexadecanoyl-sn-glycerol 3-phosphate + Acyl carrier protein  (cytosol)
   Genes: WP_090926808.1 or WP_090927858.1

13. 1-hexadecanoyl-sn-glycerol 3-phosphate O-acyltransferase (n-C16:0), EC 2.3.1.51
   1-hexadecanoyl-sn-glycerol 3-phosphate + Palmitoyl-ACP (n-C16:0ACP) => Acyl carrier protein + 1,2-dihexadecanoyl-sn-glycerol 3-phosphate  (cytosol)
   Genes: WP_090926813.1

14. CDP-diacylglycerol synthetase (n-C16:0), EC 2.7.7.41
   CTP + H+ + 1,2-dihexadecanoyl-sn-glycerol 3-phosphate => CDP-1,2-dihexadecanoylglycerol + Diphosphate  (cytosol)
   Genes: WP_090927502.1

15. Phosphatidylserine syntase (n-C16:0), EC 2.7.8.8
   CDP-1,2-dihexadecanoylglycerol + L-Serine => CMP + H+ + Phosphatidylserine (dihexadecanoyl, n-C16:0)  (cytosol)

16. Phosphatidylserine decarboxylase (n-C16:0), EC 4.1.1.65
   H+ + Phosphatidylserine (dihexadecanoyl, n-C16:0) => CO2 + Phosphatidylethanolamine (dihexadecanoyl, n-C16:0)  (cytosol)

17. Glycerol-3-phosphate acyltransferase (C16:1), EC 2.3.1.15
   Glycerol 3-phosphate + Cis-hexadec-9-enoyl-[acyl-carrier protein] (n-C16:1) => 1-hexadec-9-enoyl-sn-glycerol 3-phosphate + Acyl carrier protein  (cytosol)
   Genes: WP_090926808.1 or WP_090927858.1

18. 1-hexadec-7-enoyl-sn-glycerol 3-phosphate O-acyltransferase (n-C16:1), EC 2.3.1.51
   1-hexadec-9-enoyl-sn-glycerol 3-phosphate + Cis-hexadec-9-enoyl-[acyl-carrier protein] (n-C16:1) => Acyl carrier protein + 1,2-dihexadec-9-enoyl-sn-glycerol 3-phosphate  (cytosol)
   Genes: WP_090926813.1

19. Glycerol-3-phosphate acyltransferase (C18:0), EC 2.3.1.15
   Glycerol 3-phosphate + Octadecanoyl-ACP (n-C18:0ACP) => 1-octadecanoyl-sn-glycerol 3-phosphate + Acyl carrier protein  (cytosol)
   Genes: WP_090926808.1 or WP_090927858.1

20. 1-octadecanoyl-sn-glycerol 3-phosphate O-acyltransferase (n-C18:0), EC 2.3.1.51
   1-octadecanoyl-sn-glycerol 3-phosphate + Octadecanoyl-ACP (n-C18:0ACP) => Acyl carrier protein + 1,2-dioctadecanoyl-sn-glycerol 3-phosphate  (cytosol)
   Genes: WP_090926813.1

21. Glycerol-3-phosphate acyltransferase (C18:1), EC 2.3.1.15
   Glycerol 3-phosphate + Cis-octadec-11-enoyl-[acyl-carrier protein] (n-C18:1) => 1-octadec-11-enoyl-sn-glycerol 3-phosphate + Acyl carrier protein  (cytosol)
   Genes: WP_090926808.1 or WP_090927858.1

22. 1-octadec-7-enoyl-sn-glycerol 3-phosphate O-acyltransferase (n-C18:1), EC 2.3.1.51
   1-octadec-11-enoyl-sn-glycerol 3-phosphate + Cis-octadec-11-enoyl-[acyl-carrier protein] (n-C18:1) => Acyl carrier protein + 1,2-dioctadec-11-enoyl-sn-glycerol 3-phosphate  (cytosol)
   Genes: WP_090926813.1

23. CDP-diacylglycerol synthetase (n-C18:1), EC 2.7.7.41
   CTP + H+ + 1,2-dioctadec-11-enoyl-sn-glycerol 3-phosphate => CDP-1,2-dioctadec-11-enoylglycerol + Diphosphate  (cytosol)
   Genes: WP_090927502.1

24. Phosphatidylglycerol synthase (n-C18:1), EC 2.7.8.5
   CDP-1,2-dioctadec-11-enoylglycerol + Glycerol 3-phosphate => CMP + H+ + Phosphatidylglycerophosphate (dioctadec-11-enoyl, n-C18:1)  (cytosol)

25. Phosphatidylglycerol phosphate phosphatase (n-C18:1), EC 3.1.3.27
   H2O + Phosphatidylglycerophosphate (dioctadec-11-enoyl, n-C18:1) => Phosphatidylglycerol (dioctadec-11-enoyl, n-C18:1) + Phosphate  (cytosol)

26. Glycerol-3-phosphate dehydrogenase (NAD), EC 1.1.1.94
   Glycerol 3-phosphate + Nicotinamide adenine dinucleotide <=> Dihydroxyacetone phosphate + H+ + Nicotinamide adenine dinucleotide - reduced  (cytosol)
   Genes: WP_090926807.1

27. Glycerol 3 phosphate dehydrogenase  menaquinone 7
   Glycerol 3-phosphate + Menaquinone 7 => Dihydroxyacetone phosphate + Menaquinol 7  (cytosol)
   Genes: WP_090925092.1

28. Lysophospholipase L2 (2-acylglycerophosphotidate, n-C16:1)
   2-hexadec-9-enoyl-sn-glycerol 3-phosphate + H2O => Glycerol 3-phosphate + 2 H+ + Hexadecenoate (n-C16:1)  (cytosol)

29. 2-acyl-glycerophospho-ethanolamine acyltransferase (n-C16:1)
   2-Acyl-sn-glycero-3-phosphoethanolamine (n-C16:1) + ATP + Hexadecenoate (n-C16:1) => AMP + Phosphatidylethanolamine (dihexadec-9enoyl, n-C16:1) + Diphosphate  (cytosol)

30. Lysophospholipase L2 (2-acylglycerophosphotidate, n-C18:1)
   2-octadec-11-enoyl-sn-glycerol 3-phosphate + H2O => Glycerol 3-phosphate + 2 H+ + Octadecenoate (n-C18:1)  (cytosol)

31. 2-acyl-glycerophospho-ethanolamine acyltransferase (n-C18:1)
   2-Acyl-sn-glycero-3-phosphoethanolamine (n-C18:1) + ATP + Octadecenoate (n-C18:1) => AMP + Phosphatidylethanolamine (dioctadec-11-enoyl, n-C18:1) + Diphosphate  (cytosol)

32. Lysophospholipase L2 (2-acylglycerophosphoethanolamine, n-C16:0), EC 3.1.1.5
   2-Acyl-sn-glycero-3-phosphoethanolamine (n-C16:0) + H2O => Sn-Glycero-3-phosphoethanolamine + H+ + Hexadecanoate (n-C16:0)  (cytosol)
   Genes: WP_090927185.1

33. Glycerophosphodiester phosphodiesterase (Glycerophosphoethanolamine), EC 3.1.4.46
   Sn-Glycero-3-phosphoethanolamine + H2O => Ethanolamine + Glycerol 3-phosphate + H+  (cytosol)
   Genes: WP_090928517.1 or WP_090928539.1

34. Lysophospholipase L2 (2-acylglycerophosphoethanolamine, n-C18:0), EC 3.1.1.5
   2-Acyl-sn-glycero-3-phosphoethanolamine (n-C18:0) + H2O => Sn-Glycero-3-phosphoethanolamine + H+ + Octadecanoate (n-C18:0)  (cytosol)
   Genes: WP_090927185.1

35. Lysophospholipase L2 (2-acylglycerophosphoglycerol, n-C18:1)
   2-Acyl-sn-glycero-3-phosphoglycerol (n-C18:1) + H2O => Glycerophosphoglycerol + H+ + Octadecenoate (n-C18:1)  (cytosol)

36. Glycerophosphodiester phosphodiesterase (Glycerophosphoglycerol), EC 3.1.4.46
   Glycerophosphoglycerol + H2O => Glycerol + Glycerol 3-phosphate + H+  (cytosol)
   Genes: WP_090928517.1 or WP_090928539.1

37. Phosphatidate phosphatase (periplasmic, n-C14:0)
   H2O + 1,2-ditetradecanoyl-sn-glycerol 3-phosphate => 1,2-Diacyl-sn-glycerol (ditetradecanoyl, n-C14:0) + Phosphate  (periplasm)

38. Phosphatidate phosphatase (periplasmic, n-C18:0)
   H2O + 1,2-dioctadecanoyl-sn-glycerol 3-phosphate => 1,2-Diacyl-sn-glycerol (dioctadecanoyl, n-C18:0) + Phosphate  (periplasm)

39. Phospholipase A1 (phosphatidate, n-C16:0) (periplasm), EC 3.1.1.32
   H2O + 1,2-dihexadecanoyl-sn-glycerol 3-phosphate => 2-hexadecanoyl-sn-glycerol 3-phosphate + Hexadecanoate (n-C16:0)  (periplasm)

40. Phospholipase A1 (phosphatidate, n-C16:1) (periplasm)
   H2O + 1,2-dihexadec-9-enoyl-sn-glycerol 3-phosphate => 2-hexadec-9-enoyl-sn-glycerol 3-phosphate + Hexadecenoate (n-C16:1)  (periplasm)

41. Phospholipase A1 (phosphatidate, n-C18:1) (periplasm)
   H2O + 1,2-dioctadec-11-enoyl-sn-glycerol 3-phosphate => 2-octadec-11-enoyl-sn-glycerol 3-phosphate + Octadecenoate (n-C18:1)  (periplasm)

42. Phospholipase A1 (phosphatidylethanolamine, n-C12:0) (periplasm)
   H2O + Phosphatidylethanolamine (didodecanoyl, n-C12:0) => 2-Acyl-sn-glycero-3-phosphoethanolamine (n-C12:0) + Dodecanoate (n-C12:0) + H+  (periplasm)

43. Phospholipase A1 (phosphatidylethanolamine, n-C14:0) (periplasm)
   H2O + Phosphatidylethanolamine (ditetradecanoyl, n-C14:0) => 2-Acyl-sn-glycero-3-phosphoethanolamine (n-C14:0) + H+ + Tetradecanoate (n-C14:0)  (periplasm)

44. Phospholipase A1 (phosphatidylethanolamine, n-C14:1) (periplasm)
   H2O + Phosphatidylethanolamine (ditetradec-7-enoyl, n-C14:1) => 2-Acyl-sn-glycero-3-phosphoethanolamine (n-C14:1) + H+ + Tetradecenoate (n-C14:1)  (periplasm)

45. Phospholipase A1 (phosphatidylethanolamine, n-C16:0) (periplasm), EC 3.1.1.32
   H2O + Phosphatidylethanolamine (dihexadecanoyl, n-C16:0) => 2-Acyl-sn-glycero-3-phosphoethanolamine (n-C16:0) + H+ + Hexadecanoate (n-C16:0)  (periplasm)

46. Phospholipase A1 (phosphatidylethanolamine, n-C16:1) (periplasm)
   H2O + Phosphatidylethanolamine (dihexadec-9enoyl, n-C16:1) => 2-Acyl-sn-glycero-3-phosphoethanolamine (n-C16:1) + H+ + Hexadecenoate (n-C16:1)  (periplasm)

47. Phospholipase A1 (phosphatidylethanolamine, n-C18:0) (periplasm), EC 3.1.1.32
   H2O + Phosphatidylethanolamine (dioctadecanoyl, n-C18:0) => 2-Acyl-sn-glycero-3-phosphoethanolamine (n-C18:0) + H+ + Octadecanoate (n-C18:0)  (periplasm)

48. Phospholipase A1 (phosphatidylethanolamine, n-C18:1) (periplasm)
   H2O + Phosphatidylethanolamine (dioctadec-11-enoyl, n-C18:1) => 2-Acyl-sn-glycero-3-phosphoethanolamine (n-C18:1) + H+ + Octadecenoate (n-C18:1)  (periplasm)

49. Phospholipase A1 (phosphatidylglycerol, n-C18:1) (periplasm)
   H2O + Phosphatidylglycerol (dioctadec-11-enoyl, n-C18:1) => 2-Acyl-sn-glycero-3-phosphoglycerol (n-C18:1) + H+ + Octadecenoate (n-C18:1)  (periplasm)